Organism: Fructilactobacillus fructivorans. Proteins placed by automatic annotation (unreviewed entries).

Member: beta-ketoacyl-[acyl-carrier-protein] synthase III (EC 2.3.1.180). Genes: fabH (LfDm3_0135, A0A0C1PQS1)
  malonyl-[ACP] + acetyl-CoA + H(+) = 3-oxobutanoyl-[ACP] + CO2 + CoA [RHEA:12080]
Member: beta-ketoacyl-[acyl-carrier-protein] synthase I (EC 2.3.1.41); beta-ketoacyl-[acyl-carrier-protein] synthase II (EC 2.3.1.179). Genes: LfDm3_0764 (A0A0C1M6B1), LfDm3_0131 (A0A0C1PN97)
  a fatty acyl-[ACP] + malonyl-[ACP] + H(+) = a 3-oxoacyl-[ACP] + holo-[ACP] + CO2 [RHEA:22836]
  (9Z)-hexadecenoyl-[ACP] + malonyl-[ACP] + H(+) = 3-oxo-(11Z)-octadecenoyl-[ACP] + holo-[ACP] + CO2 [RHEA:55040]
Other members. Genes: LfDm3_0765 (A0A0C1LY06), acpP (LfDm3_0570, A0A0C1LZ66), acpP (LfDm3_0134, A0A0C1LZD4), LfDm3_0130 (A0A0C1PQR5), acpP (LfDm3_0763, A0A0C1Q1Q6)

Pathway: fatty acid biosynthesis (lipid metabolism) in Fructilactobacillus fructivorans.
